Organism: Salvia bowleyana
Source: MapMan bin assignment (PLAZA 5.0)

Genes assigned to this bin (2):
- SalBow2G2051
- SalBow6G5981

MapMan bin: Protein biosynthesis > translation initiation > Pre-Initiation Complex (PIC) module > eIF3 mRNA-to-PIC binding complex > component eIF3a
Identifier: 17.4.1.3.1
Parent bin: Protein biosynthesis > translation initiation > Pre-Initiation Complex (PIC) module > eIF3 mRNA-to-PIC binding complex
